Ltbp1
Organism: Mus musculus (translated from human by orthology)
Evidence: text mining, prediction, high-throughput screens or automatic expansion of pathway diagrams; not curated as such by hand
Identifier: A0A3Q4EGK3

Text-mined or predicted regulation:
1. Ahr represses transcription of Ltbp1 [ExTRI, GEREDB, ReMap, DoRothEA confidence D; PMID 14762110, 15379962, 18508077, 18812170]
2. Elf4 (ETS-related transcription factor Elf-4) induces transcription of Ltbp1 [ExTRI; PMID 14762110, 18508077]
3. Ar (Androgen receptor) regulates transcription of Ltbp1 [HTRIdb, ReMap, DoRothEA confidence D; PMID 20610535]
4. Esr1 (Estrogen receptor) induces transcription of Ltbp1 [ExTRI, PAZAR, DoRothEA confidence D; PMID 16171970]
5. Hoxb2 (Homeobox protein Hox-B2) induces transcription of Ltbp1 [ExTRI; PMID 18508077]
6. Tp73 (Tumor protein p73) regulates transcription of Ltbp1 [HTRIdb, ReMap, DoRothEA confidence D; PMID 21245298]
7. Transcription factors without a cited paper, each regulates transcription of Ltbp1: Arnt, Atf1, Atf3, Atf7, Cdx2, Cebpb, Cebpg, Clock, E2f5, Fosl1, Fosl2, Foxk2, Foxo1, Foxp2, Gata1, Gm28047, Hoxb13, Ikzf1, Jun, Junb, Jund, Maff, Mafg, Mafk, Meis2, Ncoa2, Ncoa3, Nfic, Nr3c1, Pbx2, Pknox1, Runx2, Rxra, Smad1, Sox6, Stat5a, Tead4, Usf1, Zfp110, Zfp369, Znf143, Znf318, Znf750 [ReMap, DoRothEA confidence D]; Cebpa, Egr1, Hnf4a, Prdm14, Spi1, Stat1, Tfap2c, Tp53 [PAZAR, DoRothEA confidence D]; Ctcf [HOCOMOCO, PAZAR, DoRothEA confidence C]; Fos, Foxp1, Gata2, Gata3, Tal1 [PAZAR, ReMap, DoRothEA confidence B]; Foxa1 [HOCOMOCO, PAZAR, ReMap, DoRothEA confidence B]; Mef2a, Mitf, Nr2f2, Pgr, Tcf12, Zeb2 [ARACNe-GTEx, ReMap, DoRothEA confidence C]; Six2 [JASPAR, ReMap, DoRothEA confidence C]